Glutathione metabolism in Aquilegia coerulea

Class: Sulfur metabolism. Proteins placed by automatic annotation (unreviewed entries).

Member: gamma-glutamyltransferase (EC 2.3.2.2); glutathione gamma-glutamate hydrolase (EC 3.4.19.13). Genes: AQUCO_00700925v1 (A0A2G5EMH9)
  an N-terminal (5-L-glutamyl)-[peptide] + an alpha-amino acid = 5-L-glutamyl amino acid + an N-terminal L-alpha-aminoacyl-[peptide] [RHEA:23904]
  glutathione + H2O = L-cysteinylglycine + L-glutamate [RHEA:28807]
  an S-substituted glutathione + H2O = an S-substituted L-cysteinylglycine + L-glutamate [RHEA:59468]
Member: glutathione gamma-glutamate hydrolase (EC 3.4.19.13); gamma-glutamyltransferase (EC 2.3.2.2). Genes: AQUCO_02000381v1 (A0A2G5DHA5)
  an S-substituted glutathione + H2O = an S-substituted L-cysteinylglycine + L-glutamate [RHEA:59468]
  glutathione + H2O = L-cysteinylglycine + L-glutamate [RHEA:28807]
  an N-terminal (5-L-glutamyl)-[peptide] + an alpha-amino acid = 5-L-glutamyl amino acid + an N-terminal L-alpha-aminoacyl-[peptide] [RHEA:23904]
